# A6HCL6
Organism: Rattus norvegicus (translated from human by orthology)
Evidence: text mining, prediction, high-throughput screens or automatic expansion of pathway diagrams; not curated as such by hand
Identifier: A6HCL6

Text-mined or predicted regulation:
- Transcription factors without a cited paper, each regulates transcription of A6HCL6: A0A8I5ZMQ8, Ets1, Foxp1, Hnf4a, Tfap2c, Zfp263 [PAZAR, DoRothEA confidence D]; A6KC47, Cebpd, Hbp1, Klf5, Mbd2, Rara, Smad5, Sp4, Srebf2, Tfdp1, Zhx2 [ReMap, DoRothEA confidence D]; E2f4 [PAZAR, ReMap, DoRothEA confidence B]; Egr1 [ENCODE-proximal, PAZAR, ReMap, DoRothEA confidence B]; Nrf1 [JASPAR, ReMap, DoRothEA confidence C]